Organism: Caenorhabditis elegans

Inferred computationally, by protein orthology, from the curated human pathway; names of forms and residue numbers follow that pathway's proteins.

Steps in order:

Step 1: MAN2B1 hydrolyses GlcNAc (Man)5 to GlcNAc (Man)3
Inputs: H2O + GlcNAc (Man)5
Outputs: 2 Man + GlcNAc (Man)3
Location: lysosomal lumen
Catalyst: MAN2B1:Zn2+, alpha-mannosidase activity (EC 3.2.1.24)
Where:
  GlcNAc (Man)5 = alpha-D-Man-(1->3)-[alpha-D-Man-(1->3)-[alpha-D-Man-(1->6)]-alpha-D-Man-(1->6)]-beta-D-Man-(1->4)-beta-D-GlcNAc
  Man = D-mannopyranose
  GlcNAc (Man)3 = alpha-D-Man-(1->3)-[alpha-D-Man-(1->6)]-beta-D-Man-(1->4)-beta-D-GlcNAc
  MAN2B1:Zn2+ = complex of aman-1, Zn2+
References, PMID: 10513892, 25762455, 25345101, 8910458, 11350179
Leads to: step 2

Step 2: MAN2B2 hydrolyses GlcNAc (Man)3 to GlcNAc:Man
Inputs: H2O + GlcNAc (Man)3
Outputs: 2 Man + GlcNAc:Man
Location: lysosomal lumen
Catalyst: MAN2B2:Zn2+, mannan endo-1,6-alpha-mannosidase activity (EC 3.2.1.101)
Where:
  GlcNAc:Man = beta-D-Manp-(1->4)-beta-D-GlcpNAc
  MAN2B2:Zn2+ = complex of Zn2+, aman-1
References, PMID: 16115860, 19722277
Leads to: step 3

Step 3: MANBA hydrolyses GlcNAc:Man
Inputs: GlcNAc:Man
Outputs: GlcNAc + Man
Location: lysosomal lumen
Catalyst: MANBA (C33G3.4), beta-mannosidase activity (EC 3.2.1.25)
Where:
  GlcNAc = aldehydo-N-acetyl-D-glucosamine
References, PMID: 9384606, 1576208, 17420068

Members (2): C33G3.4, aman-1

Pathway: Lysosomal oligosaccharide catabolism
Reactome R-CEL-8853383; GO: oligosaccharide catabolic process (GO:0009313)

Part of: Carbohydrate metabolism

References, PMID: 26206502, 15647514, 2531691